Organism: Sodalis glossinidius str. 'morsitans'. Proteins placed by automatic annotation (unreviewed entries).

Sub-pathway: isocitrate from oxaloacetate
Step 1 of 2: citrate synthase (unknown stereospecificity) (EC 2.3.3.16); citrate (Si)-synthase (EC 2.3.3.1). Genes: SG0871 (Q2NUM9)
  oxaloacetate + acetyl-CoA + H2O = citrate + CoA + H(+) [RHEA:16845]
Step 2 of 2: aconitate hydratase (EC 4.2.1.3); 2-methylisocitrate dehydratase (EC 4.2.1.99). Genes: SG0477 (Q2NVS3)
  citrate = D-threo-isocitrate [RHEA:10336]
  (2S,3R)-3-hydroxybutane-1,2,3-tricarboxylate = 2-methyl-cis-aconitate + H2O [RHEA:17941]

Sub-pathway: succinate from succinyl-CoA (ligase route)
Step 1 of 1: succinate--CoA ligase (ADP-forming) (EC 6.2.1.5); succinate--CoA ligase (GDP-forming) (EC 6.2.1.4). Genes: sucD (SG0879, Q2NUM1)
  succinate + ATP + CoA = succinyl-CoA + ADP + phosphate [RHEA:17661]
  GTP + succinate + CoA = succinyl-CoA + GDP + phosphate [RHEA:22120]

Sub-pathway: fumarate from succinate (eukaryal route)
Step 1 of 1: succinate dehydrogenase (EC 1.3.5.1). Genes: SG0874 (Q2NUM6)
  a quinone + succinate = fumarate + a quinol [RHEA:40523]

Sub-pathway: (S)-malate from fumarate
Step 1 of 1: fumarate hydratase (EC 4.2.1.2). Genes: fumC (SG1462, Q2NSY8)
  (S)-malate = fumarate + H2O [RHEA:12460]

Not placed at a step:
Other members. Genes: SG0873 (Q2NUM7)

Pathway: tricarboxylic acid cycle (carbohydrate metabolism) in Sodalis glossinidius str. 'morsitans'.
